# Lysine degradation - Kinneretia aquatilis
KEGG pathway paqa00310
Organism: Kinneretia aquatilis (Prokaryotes > Bacteria > Betaproteobacteria > Roseateles)
Derived from the reference map by orthology, which does not show that the pathway is active here.
Class: Metabolism > Amino acid metabolism

## Reactions
  5-Oxopentanoate <=> Glutarate. 5-Oxopentanoate + NAD+ + H2O <=> Glutarate + NADH + H+ (R02401, EC 1.2.1.20). Catalysed by succinate-semialdehyde dehydrogenase / glutarate-semialdehyde dehydrogenase: K9V56_008065.
  Glutarate => Glutaryl-CoA. Glutarate + Succinyl-CoA <=> Glutaryl-CoA + Succinate (R13035, EC 2.8.3.-). Catalysed by glutaryl-CoA transferase: K9V56_003900.
  Glutaryl-CoA => Crotonoyl-CoA. Glutaryl-CoA + Electron-transferring flavoprotein <=> Crotonoyl-CoA + Reduced electron-transferring flavoprotein + CO2 (R02488, EC 1.3.8.6). Catalysed by glutaryl-CoA dehydrogenase: K9V56_009185.
  Crotonoyl-CoA => (S)-3-Hydroxybutanoyl-CoA. (S)-3-Hydroxybutanoyl-CoA <=> Crotonoyl-CoA + H2O (R03026, EC 4.2.1.17). Catalysed by enoyl-CoA hydratase: K9V56_016905.
  Acetoacetyl-CoA => Acetyl-CoA. 2 Acetyl-CoA <=> CoA + Acetoacetyl-CoA (R00238, EC 2.3.1.9). Catalysed by acetyl-CoA C-acetyltransferase: K9V56_006475, K9V56_019520.
  L-Lysine <=> D-Lysine (R00460, EC 5.1.1.10). Catalysed by amino-acid racemase: K9V56_003000, K9V56_011590.
  Delta1-Piperideine-2-carboxylate => L-Pipecolate. L-Pipecolate + NADP+ <=> Delta1-Piperideine-2-carboxylate + NADPH + H+ (R02203, EC 1.5.1.1). Catalysed by 1-piperideine-2-carboxylate/1-pyrroline-2-carboxylate reductase [NAD(P)H]: K9V56_017615.
  L-2-Aminoadipate 6-semialdehyde <=> L-2-Aminoadipate (R13037). Catalysed by L-aminoadipate-semialdehyde dehydrogenase: K9V56_020570.
  [Dihydrolipoyllysine-residue succinyltransferase] S-glutaryldihydrolipoyllysine => Glutaryl-CoA. Glutaryl-CoA + Enzyme N6-(dihydrolipoyl)lysine <=> CoA + [Dihydrolipoyllysine-residue succinyltransferase] S-glutaryldihydrolipoyllysine (R02571, EC 2.3.1.61). Catalysed by 2-oxoglutarate dehydrogenase E2 component (dihydrolipoamide succinyltransferase): odhB (K9V56_015650).
  Enzyme N6-(dihydrolipoyl)lysine => Enzyme N6-(lipoyl)lysine. Enzyme N6-(dihydrolipoyl)lysine + NAD+ <=> Enzyme N6-(lipoyl)lysine + NADH + H+ (R07618, EC 1.8.1.4). Catalysed by dihydrolipoyl dehydrogenase: lpdA (K9V56_006240), lpdA (K9V56_015645), K9V56_020015.
  D-Lysine <=> 6-Amino-2-oxohexanoate. D-Lysine + 2-Oxo acid <=> 6-Amino-2-oxohexanoate + D-Amino acid (R02851, EC 2.6.1.21). Catalysed by D-alanine transaminase: K9V56_003860.
  Delta1-Piperideine-2-carboxylate => L-Pipecolate. L-Pipecolate + NAD+ <=> Delta1-Piperideine-2-carboxylate + NADH + H+ (R02201, EC 1.5.1.1). Catalysed by 1-piperideine-2-carboxylate/1-pyrroline-2-carboxylate reductase [NAD(P)H]: K9V56_017615.
